Organism: Brassica rapa
Source: MapMan bin assignment (PLAZA 5.0)

Factor (2):
BraA04t17899Z BraA03t11005Z

Factor (1):
BraA06t26922Z

Factor (2):
BraA01t01909Z, BraA09t41216Z

MapMan bin: Photosynthesis > photophosphorylation > ATP synthase complex > assembly
Identifier: 1.1.9.3
Parent bin: Photosynthesis > photophosphorylation > ATP synthase complex
Child terms with annotated genes: Photosynthesis > photophosphorylation > ATP synthase complex > assembly > assembly factor (CGL160) (2); Photosynthesis > photophosphorylation > ATP synthase complex > assembly > assembly factor (BFA1) (1); Photosynthesis > photophosphorylation > ATP synthase complex > assembly > assembly factor (BFA3) (2)
